# Nicotinate and nicotinamide metabolism - Arthrobacter caoxuetaonis
KEGG pathway acao00760
Organism: Arthrobacter caoxuetaonis (Prokaryotes > Bacteria > Actinomycetota > Arthrobacter)
Projected from a reference pathway through KEGG orthologs, so not all of it need apply to this organism.
Class: Metabolism > Metabolism of cofactors and vitamins

[NAD biosynthesis, aspartate => quinolinate => NAD (module M00115, partly present)]
1) L-Aspartate => Iminoaspartate. Reaction R00481 or R07410 or R07407. No gene is listed for this step.
2) Iminoaspartate => Quinolinate. Quinolinate + 2 H2O + Orthophosphate <=> Iminoaspartate + Glycerone phosphate (R04292, EC 2.5.1.72). Catalysed by quinolinate synthase: nadA (NF551_10885).
3) Quinolinate => Nicotinate D-ribonucleotide. Nicotinate D-ribonucleotide + Diphosphate + CO2 <=> Quinolinate + 5-Phospho-alpha-D-ribose 1-diphosphate (R03348, EC 2.4.2.19). Catalysed by nicotinate-nucleotide pyrophosphorylase (carboxylating): nadC (NF551_10880).
4) Nicotinate D-ribonucleotide <=> Deamino-NAD+. ATP + Nicotinate D-ribonucleotide <=> Diphosphate + Deamino-NAD+ (R03005, EC 2.7.7.18). Catalysed by nicotinate-nucleotide adenylyltransferase: nadD (NF551_09820).
5) Deamino-NAD+ => NAD+. ATP + Deamino-NAD+ + Ammonia <=> AMP + Diphosphate + NAD+ (R00189, EC 6.3.1.5). Catalysed by NAD+ synthase: nadE (NF551_00825).

[Further reactions]
Maleamate => Maleic acid. Maleic acid + Ammonia <=> Maleamate + H2O (R03540, EC 3.5.1.107). Catalysed by maleamate amidohydrolase: NF551_02600.
Blue pigment => 3,3'-Bipyridine-2,2',5,5',6,6'-hexol. 3,3'-Bipyridine-2,2',5,5',6,6'-hexol + NAD+ <=> Blue pigment + NADH + H+ (R10131, EC 1.1.1.328). Catalysed by nicotine blue oxidoreductase: NF551_13290.
Blue pigment => 3,3'-Bipyridine-2,2',5,5',6,6'-hexol. 3,3'-Bipyridine-2,2',5,5',6,6'-hexol + NADP+ <=> Blue pigment + NADPH + H+ (R10132, EC 1.1.1.328). Catalysed by nicotine blue oxidoreductase: NF551_13290.
Succinate semialdehyde => Succinate. Succinate semialdehyde + NAD+ + H2O <=> Succinate + NADH + H+ (R00713, EC 1.2.1.16). Catalysed by succinate-semialdehyde dehydrogenase / glutarate-semialdehyde dehydrogenase: NF551_04825, NF551_05060.
Succinate semialdehyde => Succinate. Succinate semialdehyde + NADP+ + H2O <=> Succinate + NADPH + H+ (R00714, EC 1.2.1.16, 1.2.1.79). Catalysed by succinate-semialdehyde dehydrogenase / glutarate-semialdehyde dehydrogenase: NF551_04825, NF551_05060.
Nicotinate D-ribonucleotide <=> Nicotinate. Nicotinate D-ribonucleotide + Diphosphate + ADP + Orthophosphate <=> Nicotinate + 5-Phospho-alpha-D-ribose 1-diphosphate + ATP + H2O + H+ (R01724, EC 6.3.4.21). Catalysed by nicotinate phosphoribosyltransferase: NF551_11015.
Nicotinate D-ribonucleotide => Nicotinate D-ribonucleoside. Nicotinate D-ribonucleotide + H2O <=> Nicotinate D-ribonucleoside + Orthophosphate (R03346, EC 3.1.3.5). Catalysed by 5'-nucleotidase: NF551_18910; 5'-nucleotidase: NF551_00840.
Nicotinate D-ribonucleoside <=> Nicotinate. Nicotinate D-ribonucleoside + Orthophosphate <=> Nicotinate + alpha-D-Ribose 1-phosphate + H+ (R02295, EC 2.4.2.1). Catalysed by purine-nucleoside phosphorylase: NF551_05220.
Deamino-NAD+ => Nicotinate D-ribonucleotide. Deamino-NAD+ + H2O <=> AMP + Nicotinate D-ribonucleotide (R03004, EC 3.6.1.22). Catalysed by NAD+ diphosphatase: nudC (NF551_11900).
Nicotinamide => Nicotinate. Nicotinamide + H2O <=> Nicotinate + Ammonia (R01268, EC 3.5.1.19). Catalysed by nicotinamidase/pyrazinamidase: NF551_11020.
NAD+ => Nicotinamide D-ribonucleotide. NAD+ + H2O <=> AMP + Nicotinamide D-ribonucleotide (R00103, EC 3.6.1.22). Catalysed by NAD+ diphosphatase: nudC.
Nicotinamide D-ribonucleotide <=> NAD+. ATP + Nicotinamide D-ribonucleotide <=> Diphosphate + NAD+ (R00137, EC 2.7.7.18). Catalysed by nicotinate-nucleotide adenylyltransferase: nadD.
NAD+ => NADP+. ATP + NAD+ <=> ADP + NADP+ (R00104, EC 2.7.1.23). Catalysed by NAD+ kinase: NF551_06380.
Nicotinamide D-ribonucleotide <=> Nicotinamide. Nicotinamide D-ribonucleotide + Diphosphate <=> Nicotinamide + 5-Phospho-alpha-D-ribose 1-diphosphate (R01271, EC 2.4.2.12). Catalysed by nicotinamide phosphoribosyltransferase: NF551_17860.
Nicotinamide D-ribonucleotide => Nicotinate D-ribonucleotide. Nicotinamide D-ribonucleotide + H2O <=> Nicotinate D-ribonucleotide + Ammonia (R02322, EC 3.5.1.42). Catalysed by nicotinamide-nucleotide amidase: NF551_06045, NF551_16180.
Nicotinamide D-ribonucleotide => Nicotinamide-beta-riboside. Nicotinamide D-ribonucleotide + H2O <=> Nicotinamide-beta-riboside + Orthophosphate (R02323, EC 3.1.3.5). Catalysed by 5'-nucleotidase: NF551_18910; 5'-nucleotidase: NF551_00840.
Nicotinamide-beta-riboside <=> Nicotinamide. Nicotinamide-beta-riboside + Orthophosphate <=> Nicotinamide + alpha-D-Ribose 1-phosphate (R02294, EC 2.4.2.1). Catalysed by purine-nucleoside phosphorylase: NF551_05220.
